Caprolactam degradation - Komagataeibacter diospyri MI2
KEGG pathway kdo00930
Organism: Komagataeibacter diospyri MI2
Derived from the reference map by orthology, which does not show that the pathway is active here.
Only part of this genome's gene assignments is listed here.
Class: Metabolism > Xenobiotics biodegradation and metabolism

## Reactions
* epsilon-Caprolactone => 6-Hydroxyhexanoic acid. epsilon-Caprolactone + H2O <=> 6-Hydroxyhexanoic acid (R03751, EC 3.1.1.17). Catalysed by gluconolactonase: ACE2AA_17410.
